Tetrahydrofolate interconversion in Taishania pollutisoli

Class: One-carbon metabolism. Proteins placed by automatic annotation (unreviewed entries).

Member: glycine hydroxymethyltransferase (EC 2.1.2.1). Genes: glyA (H9Y05_12950, A0A8J6PKP5)
  (6R)-5,10-methylene-5,6,7,8-tetrahydrofolate + glycine + H2O = (6S)-5,6,7,8-tetrahydrofolate + L-serine [RHEA:15481]
Member: methylenetetrahydrofolate reductase (NADH) (EC 1.5.1.54); methylenetetrahydrofolate reductase [NAD(P)H] (EC 1.5.1.20). Genes: metF (H9Y05_03405, A0A8J6TZ06)
  (6S)-5-methyl-5,6,7,8-tetrahydrofolate + NAD(+) = (6R)-5,10-methylene-5,6,7,8-tetrahydrofolate + NADH + H(+) [RHEA:19821]
Member: methylenetetrahydrofolate dehydrogenase (NADP(+)) (EC 1.5.1.5); methenyltetrahydrofolate cyclohydrolase (EC 3.5.4.9). Genes: folD (H9Y05_08335, A0A8J6PC82)
  (6R)-5,10-methylene-5,6,7,8-tetrahydrofolate + NADP(+) = (6R)-5,10-methenyltetrahydrofolate + NADPH [RHEA:22812]
  (6R)-5,10-methenyltetrahydrofolate + H2O = (6R)-10-formyltetrahydrofolate + H(+) [RHEA:23700]
